Organism: Streptococcus gallolyticus. Proteins placed by automatic annotation (unreviewed entries).

Sub-pathway: malonyl-CoA from acetyl-CoA
Step 1 of 1: biotin carboxylase (EC 6.3.4.14). Genes: SAMN05660328_10918 (A0A139QVJ4)
  N(6)-biotinyl-L-lysyl-[protein] + hydrogencarbonate + ATP = N(6)-carboxybiotinyl-L-lysyl-[protein] + ADP + phosphate + H(+) [RHEA:13501]
Step 1 of 1: acetyl-CoA carboxytransferase (EC 2.1.3.15). Genes: accA (SAMN05660328_10920, A0A139QVK4), accD (SAMN05660328_10919, A0A1I7J7S5)
  N(6)-carboxybiotinyl-L-lysyl-[protein] + acetyl-CoA = N(6)-biotinyl-L-lysyl-[protein] + malonyl-CoA [RHEA:54728]

Pathway: malonyl-CoA biosynthesis (lipid metabolism) in Streptococcus gallolyticus.
